Butanoate metabolism in unclassified Clostridiales 5 (metagenomic species pangenome msp_0513)
Subsystem of Gut microbiome atlas model msp_0513, a genome-scale metabolic model of unclassified Clostridiales 5 (metagenomic species pangenome msp_0513). It holds 6 reactions.
The model file names no subsystems; reactions are grouped by the subsystem or pathway that their identifiers have in BiGG, VMH, KEGG or MetaCyc, so a group may be only a fragment of its pathway.

reaction | equation | compartment | EC | gene rule | PMID
butyraldehyde:NAD+ oxidoreductase (CoA-acetylating) | NAD + CoA + Butanal -> NADH + H+ + Butyryl-CoA | cytosol | 1.2.1.10, 1.2.1.57 | - | -
4-Hydroxybutanoate:NAD+ oxidoreductase | NADH + H+ + 4-Oxobutanoate -> NAD + 4-Hydroxybutanoate | cytosol | 1.1.1.61 | - | -
acetyl-CoA: 4-hydroxybutanoate CoA transferase | Acetyl-CoA + 4-Hydroxybutanoate <-> Acetate + 4-Hydroxybutyryl-CoA | cytosol | 2.8.3.- | - | -
4-hydroxybutyryl-CoA dehydratase | 4-Hydroxybutyryl-CoA <-> H2O + 3-Butenoyl-CoA | cytosol | 4.2.1.120 | - | -
Vinylacetyl-CoA delta3-delta2-isomerase | 3-Butenoyl-CoA <-> Crotonyl-CoA | cytosol | 5.3.3.3 | - | -
Acetoin:NAD+ oxidoreductase | NADH + H+ + DTYL -> NAD + ACTN | cytosol | 1.1.1.5, 1.1.1.4 | - | -